Cyanoamino acid metabolism - Helicobacter pylori 26695
KEGG pathway heo00460
Organism: Helicobacter pylori 26695 (Prokaryotes > Bacteria > Campylobacterota > Helicobacter)
The steps and any description are KEGG's general ones. This genome's genes are matched to them by orthology.
Class: Metabolism > Metabolism of other amino acids

Reactions:
  Formamide => Ammonia. Formamide + H2O <=> Formate + Ammonia (R00524, EC 3.5.1.49). Catalysed by formamidase: amiF (C694_06390).
  L-Asparagine => L-Aspartate. L-Asparagine + H2O <=> L-Aspartate + Ammonia (R00485, EC 3.5.1.1). Catalysed by L-asparaginase: C694_03720.
  3-Cyano-L-alanine => gamma-Glutamyl-beta-cyanoalanine. 3-Cyano-L-alanine + L-Glutamate <=> gamma-Glutamyl-beta-cyanoalanine + H2O (R03970, EC 2.3.2.2). Catalysed by gamma-glutamyltranspeptidase / glutathione hydrolase: C694_05770.
  3-Aminopropiononitrile => gamma-Glutamyl-beta-aminopropiononitrile. 3-Aminopropiononitrile + L-Glutamate <=> gamma-Glutamyl-beta-aminopropiononitrile + H2O (R03971, EC 2.3.2.2). Catalysed by gamma-glutamyltranspeptidase / glutathione hydrolase: C694_05770.
  Glycine <=> L-Serine. 5,10-Methylenetetrahydrofolate + Glycine + H2O <=> Tetrahydrofolate + L-Serine (R00945, EC 2.1.2.1). Catalysed by glycine hydroxymethyltransferase: C694_00910.
